Sphingolipid metabolism - Paenibacillus pabuli
KEGG pathway ppab00600
Organism: Paenibacillus pabuli (Prokaryotes > Bacteria > Bacilli > Paenibacillus)
Genes are placed on KEGG's reference pathway by orthology. The organism may not use every step.
Class: Metabolism > Lipid metabolism

Reactions
Digalactosylceramide => Galactosylceramide. Digalactosylceramide + H2O <=> Galactosylceramide + D-Galactose (R04019, EC 3.2.1.22). Catalysed by alpha-galactosidase: KET34_01265, melA (KET34_16530); alpha-galactosidase: KET34_04295, KET34_07400, KET34_11795, KET34_11815.
Glucosylceramide => N-Acylsphingosine. Glucosylceramide + H2O <=> D-Glucose + N-Acylsphingosine (R01498, EC 3.2.1.45). Catalysed by glucosylceramidase: KET34_04840, KET34_33555, KET34_15400, KET34_15855.
Lactosylceramide => Glucosylceramide. Lactosylceramide + H2O <=> Glucosylceramide + D-Galactose (R03355, EC 3.2.1.23). Catalysed by beta-galactosidase: KET34_05095, KET34_12330.
alpha-D-Galactosyl-(1->4)-beta-D-galactosyl-(1->4)-beta-D-glucosyl-(1<->1)-ceramide => Lactosylceramide. alpha-D-Galactosyl-(1->4)-beta-D-galactosyl-(1->4)-beta-D-glucosyl-(1<->1)-ceramide + H2O <=> D-Galactose + Lactosylceramide (R03618, EC 3.2.1.22). Catalysed by alpha-galactosidase: KET34_01265, melA; alpha-galactosidase: KET34_04295, KET34_07400, KET34_11795, KET34_11815.
D-Glucosylsphingosine => Sphingosine. D-Glucosylsphingosine + H2O <=> D-Glucose + Sphingosine (R13178, EC 3.2.1.45). Catalysed by glucosylceramidase: KET34_04840, KET34_33555, KET34_15400, KET34_15855.
